Lipoteichoic acid biosynthesis in Streptococcus mutans UA159

Class: Cell wall biogenesis. Proteins placed by automatic annotation (unreviewed entries).

Other members. Genes: dltB (SMU_1690, I6L8Z0), dltD (SMU_1688, Q8DSS4)
